# RNA processing > RNA splicing > U6-associated LSm accessory ribonucleoprotein complex > LSm5 component

Organism: Ostreococcus lucimarinus
Source: MapMan bin assignment (Mercator4 X4, Ensembl Plants 39)

Genes assigned to this bin (1):
- OSTLU_32713 (hypothetical protein)

Identifier: 16.4.3.5
Parent bin: RNA processing > RNA splicing > U6-associated LSm accessory ribonucleoprotein complex
